# Protein homeostasis > proteolysis > serine-type peptidase activities > chloroplast Clp-type protease complex > adaptor component ClpF

Organism: Arabidopsis thaliana
Source: MapMan bin assignment (MapMan store resource 532)

Genes assigned to this bin (1):
- AT2G03390 (uvrB/uvrC motif-containing protein)

Identifier: 19.4.2.9.7
Parent bin: Protein homeostasis > proteolysis > serine-type peptidase activities > chloroplast Clp-type protease complex
